Xylan degradation in Aspergillus ibericus CBS 121593

Class: Glycan degradation. Proteins placed by automatic annotation (unreviewed entries).

Other members. Genes: BO80DRAFT_497395 (A0A395GM32), BO80DRAFT_491188 (A0A395HA57), BO80DRAFT_499141 (A0A395HGZ9)
